Organism: Paraburkholderia franconis. Proteins placed by automatic annotation (unreviewed entries).

Sub-pathway: acetate and pyruvate from L-glutamate
Step 2 of 4: methylaspartate ammonia-lyase (EC 4.3.1.2). Genes: GCT13_26895 (A0A7X1NEC8)
  (2S,3S)-3-methyl-L-aspartate = mesaconate + NH4(+) [RHEA:12829]

Pathway: L-glutamate degradation via mesaconate pathway (amino-acid degradation) in Paraburkholderia franconis.
